DUMP biosynthesis in Gymnorhina tibicen

Class: Pyrimidine metabolism. Proteins placed by automatic annotation (unreviewed entries).

Sub-pathway: dUMP from dCTP (dUTP route)
Step 2 of 2: dUTP diphosphatase (EC 3.6.1.23). Genes: Dut (GYMTIB_R12264, A0A7L1AA25)
  dUTP + H2O = dUMP + diphosphate + H(+) [RHEA:10248]
